Nitrogen metabolism in unclassified Clostridiales 5 (metagenomic species pangenome msp_1100)
Subsystem of Gut microbiome atlas model msp_1100, a genome-scale metabolic model of unclassified Clostridiales 5 (metagenomic species pangenome msp_1100). It holds 3 reactions.
The model file names no subsystems; reactions are grouped by the subsystem or pathway that their identifiers have in BiGG, VMH, KEGG or MetaCyc, so a group may be only a fragment of its pathway.

reaction | equation | compartment | EC | gene rule | PMID
rxn01016: ATP:carbamate phosphotransferase | ADP + Carbamoylphosphate -> ATP + H+ + Carbamate | cytosol | 2.7.2.2 | - | -
rxn14028: ammonium-hydroxide:NADP+ oxidoreductase | H2O + 3 NAD + NH4OH -> 3 NADH + 3 H+ + Nitrite | cytosol | 1.7.1.4 | - | -
rxn00567: Ferrocytochrome-c:oxygen oxidoreductase | 2 H+ + Nitrite + Cytochrome c2+ -> H2O + Cytochrome c3+ + NO | cytosol | 1.7.2.1 | - | -